UDP-alpha-D-xylose biosynthesis in Flavobacterium cyanobacteriorum

Class: Nucleotide-sugar biosynthesis. Proteins placed by automatic annotation (unreviewed entries).

Other members. Genes: CHU92_13005 (A0A255YXB1)
